# cAMP signaling pathway - Echinops telfairi (small Madagascar hedgehog)
KEGG pathway etf04024
Organism: Echinops telfairi (small Madagascar hedgehog) (Eukaryotes > Animals > Mammals > other Eutheria)
Derived from the reference map by orthology, which does not show that the pathway is active here.
Class: Environmental Information Processing > Signal transduction

## Interactions and regulation (reference wiring, genes placed by orthology)
* Key: -> activation, -| inhibition, => induced expression, =| repressed expression, --- binding, -+- dissociation, ..> indirect effect, -/- lost interaction, ... state change.
* Prostaglandin I2 -> ADRB1 group (ADRB1, ADRB2, DRD1, DRD5, ADORA2A, HTR4, HTR6, PTGER2, ADCYAP1R1, CRHR1, CRHR2, LHCGR, TSHR, MC2R, GLP1R, GPR119, FSHR, GIPR, NPR1)
* ADRB1 group -> 101650626 [GNAS]/101654894 [GNAS]
* 101650626 [GNAS]/101654894 [GNAS] -> ADCY1 group (ADCY1, ADCY2, ADCY3, ADCY4, ADCY5, ADCY6, ADCY7, ADCY8, ADCY9)
* ADCY1 group -> 3',5'-Cyclic AMP
* 3',5'-Cyclic AMP -> HCN2/HCN4; CNGA1 group (CNGA1, CNGA2, CNGA3, CNGA4, CNGB1, CNGB3); RAPGEF3/RAPGEF4; PRKACA/PRKACB; POPDC1/POPDC2/POPDC3
* RAPGEF3/RAPGEF4 -> RRAS2; MAPK8/MAPK9/MAPK10; RAP1A group (RAP1A, RAP1B, 101641765 [RAP1B], 101664314 [RAP1B])
* RRAS2 -> PLD1/PLD2; PLCE1
* PLCE1 -> Diacylglycerol; D-myo-Inositol 1,4,5-trisphosphate
* PLD1/PLD2 -> Phosphatidate
* RAP1A group -> PLCE1; TIAM1; VAV3/VAV1/VAV2; ARAP3; AFDN; PIK3CD group (PIK3CD, PIK3CA, PIK3CB, PIK3R1, PIK3R2, 101657368 [PIK3R1_2_3]); BRAF; RAF1
* VAV3/VAV1/VAV2 -> RAC1/RAC2/RAC3
* RAC1/RAC2/RAC3 -> PAK1
* TIAM1 -> RAC1/RAC2/RAC3
* ARAP3 -| RHOA
* BRAF -> MAP2K1/MAP2K2 (phosphorylation)
* MAP2K1/MAP2K2 -> MAPK3/MAPK1 (phosphorylation)
* MAPK3/MAPK1 -> CREB1 group (CREB1, CREB3L1, CREB3, CREB3L2, CREB3L4, CREB3L3, CREB5) (phosphorylation)
* CREB1 group => BDNF; FOS; JUN
* RAF1 -> MAP2K1/MAP2K2 (phosphorylation)
* PIK3CD group -> AKT2/AKT1/AKT3 (indirect effect)
* PRKACA/PRKACB -> SOX9; ORAI1
* PRKACA/PRKACB -| BAD; RHOA; NFATC1; GLI3; RAF1 (phosphorylation)
* PRKACA/PRKACB -> PPP1R1B; the complex of CREBBP/EP300 + CREB1 group; the complex of NFKB1/RELA + NFKBIA; PPARA; PLN; RYR2; GRIN1 group (GRIN1, GRIN2A, GRIN2B, GRIN2C, GRIN3A, GRIN3B); GRIA1 group (GRIA1, GRIA2, GRIA3, GRIA4); CFTR; FXYD1; SLC9A1; ATP2B2 group (ATP2B2, ATP2B4, ATP2B3, ATP2B1); CACNA1C group (CACNA1C, CACNA1D, CACNA1F, CACNA1S); PDE3A group (PDE3A, PDE3B, PDE4D, PDE4B, PDE4A, PDE4C, PDE10A); LIPE; TNNI3 (phosphorylation)
* PPP1R1B -| PPP1CB group (PPP1CB, PPP1CA, PPP1CC, 101656573 [PPP1C])
* PPP1CB group -| CREB1 group
* GLI3 => GLI1; PTCH1; HHIP
* NFATC1 => F2R
* PPARA => ACOX1
* SOX9 => AMH
* RHOA -> ROCK1/ROCK2
* ROCK1/ROCK2 -| PPP1R12A (phosphorylation)
* PPP1R12A -| MYL9 (dephosphorylation)
* FXYD1 --- ATP1A2 group (ATP1A2, ATP1A3, ATP1A1, ATP1B1, ATP1B2, ATP1B4, ATP1B3, FXYD2, 101648541 [ATP1A])
* POPDC1/POPDC2/POPDC3 --- KCNK2
* Oleoylethanolamide -> ADRB1 group
* L-Adrenaline -> ADRB1 group; ADRB2 group (ADRB2, HTR1E, HTR1D, HTR1B, HTR1F, HTR1A, CHRM1, CHRM2, DRD2, GABBR1, GABBR2, ADORA1, EDNRA, NPY1R, SSTR1, SSTR2, SSTR5, HCAR1, SUCNR1, PTGER3, OXTR, GHSR)
* ADRB2 group -> GNAI2/GNAI3/GNAI1
* GNAI2/GNAI3/GNAI1 -| ADCY1 group
* VIP -> ADRB1 group
* GCG -> ADRB1 group
* GPHA2/GPHB5 -> ADRB1 group
* L-Noradrenaline -> ADRB1 group; ADRB2 group
* CGA/TSHB -> ADRB1 group
* GIP -> ADRB1 group
* NPPA -> ADRB1 group
* CRH -> ADRB1 group
* CGA/FSHB -> ADRB1 group
* ADCYAP1 -> ADRB1 group
* CGA/LHB -> ADRB1 group
* Serotonin -> ADRB1 group; ADRB2 group
* HCO3- -> ADCY10
* ADCY10 -> 3',5'-Cyclic AMP
* Calcium cation -> ADCY10
* Dopamine -> ADRB1 group; ADRB2 group
* 3-Hydroxyoctanoate -> ADRB2 group
* 4-Aminobutanoate -> ADRB2 group
* EDN1/EDN2 -> ADRB2 group
* (S)-Lactate -> ADRB2 group
* SST -> ADRB2 group
* Adenosine -> ADRB1 group; ADRB2 group
* Acetylcholine -> ADRB2 group
* (R)-3-Hydroxybutanoate -> ADRB2 group
* Succinate -> ADRB2 group
* Prostaglandin E2 -> ADRB1 group; ADRB2 group
* NPY -> ADRB2 group
* GHRL -> ADRB2 group
* OXT -> ADRB2 group
* Calcium cation -> CALM2 group (CALM2, CALML4, CALML3, CALM1, CALM3, CALML6, CALML5, 101638094 [CALM], 101651650 [CALM], 115871000 [CALM])
* CALM2 group -> ADCY1 group
* CAMK2B group (CAMK2B, CAMK2G, CAMK2D, CAMK2A, CAMK4) -| ADCY1 group
* CAMK2B group -| PDE3A group (phosphorylation)
* NFKB1/RELA => AMH

## Genes
* ACOX1 (101658492): peroxisomal acyl-coenzyme A oxidase 1 isoform X1 [K00232; EC 1.3.3.6]
* PIK3CD (101640675): phosphatidylinositol 4,5-bisphosphate 3-kinase catalytic subunit delta isoform [K00922; EC 2.7.1.153]
* PIK3CA (101641853): phosphatidylinositol 4,5-bisphosphate 3-kinase catalytic subunit alpha isoform [K00922; EC 2.7.1.153]
* PIK3CB (101654217): phosphatidylinositol 4,5-bisphosphate 3-kinase catalytic subunit beta isoform [K00922; EC 2.7.1.153]
* PLD1 (101646573): phospholipase D1 isoform X2 [K01115; EC 3.1.4.4]
* PLD2 (101662946): phospholipase D2 isoform X1 [K01115; EC 3.1.4.4]
* FXYD2 (123520896): sodium/potassium-transporting ATPase subunit gamma isoform X1 [K01538]
* ATP1A2 (101648011): sodium/potassium-transporting ATPase subunit alpha-2 [K01539; EC 7.2.2.13]
* 101648541: sodium/potassium-transporting ATPase subunit alpha-4 [K01539; EC 7.2.2.13]
* ATP1A3 (101651601): sodium/potassium-transporting ATPase subunit alpha-3 [K01539; EC 7.2.2.13]
* ATP1A1 (101659884): sodium/potassium-transporting ATPase subunit alpha-1 [K01539; EC 7.2.2.13]
* ATP1B1 (101650239): sodium/potassium-transporting ATPase subunit beta-1 [K01540]
* ATP1B2 (101656219): sodium/potassium-transporting ATPase subunit beta-2 [K01540]
* ATP1B4 (101658188): protein ATP1B4 isoform X1 [K01540]
* ATP1B3 (101663646): sodium/potassium-transporting ATPase subunit beta-3 [K01540]
* BAD (101658729): bcl2-associated agonist of cell death [K02158]
* 101638094: calmodulin-alpha-like [K02183]
* CALM2 (101643468): calmodulin-2 [K02183]
* CALML4 (101649322): calmodulin-like protein 4 isoform X1 [K02183]
* CALML3 (101650375): calmodulin-like protein 3 [K02183]
* 101651650: neo-calmodulin-like [K02183]
* CALM1 (101654870): calmodulin-1 [K02183]
* CALM3 (101656820): calmodulin-3 [K02183]
* CALML6 (101662569): calmodulin-like protein 6 [K02183]
* CALML5 (101662916): calmodulin-like protein 5 [K02183]
* 115871000: calmodulin-A-like [K02183]
* NFKB1 (101662652): nuclear factor NF-kappa-B p105 subunit isoform X1 [K02580]
* PIK3R1 (101655654): phosphatidylinositol 3-kinase regulatory subunit alpha isoform X1 [K02649]
* 101657368: phosphoinositide-3-kinase regulatory subunit alpha/beta/delta [K02649]
* PIK3R2 (101659995): phosphatidylinositol 3-kinase regulatory subunit beta [K02649]
* F2R (101652507): proteinase-activated receptor 1 [K03914]
* CHRM1 (101641566): muscarinic acetylcholine receptor M1 [K04129]
* CHRM2 (101644587): muscarinic acetylcholine receptor M2 [K04130]
* ADRB1 (101640655): beta-1 adrenergic receptor [K04141]
* ADRB2 (101661554): beta-2 adrenergic receptor [K04142]
* DRD1 (101638207): D(1A) dopamine receptor [K04144]
* DRD2 (101646089): D(2) dopamine receptor isoform X3 [K04145]
* HTR1E (101640715): 5-hydroxytryptamine receptor 1 [K04153]
* HTR1D (101645091): 5-hydroxytryptamine receptor 1 [K04153]
* HTR1B (101651097): 5-hydroxytryptamine receptor 1 [K04153]
* HTR1F (101661096): 5-hydroxytryptamine receptor 1 [K04153]
* HTR1A (101663198): 5-hydroxytryptamine receptor 1 [K04153]
* HTR4 (101646621): 5-hydroxytryptamine receptor 4 [K04160]
* HTR6 (101651163): 5-hydroxytryptamine receptor 6 [K04162]
* EDNRA (101639554): endothelin-1 receptor [K04197]
* MC2R (101646149): melanocortin 2 receptor [K04200]
* NPY1R (101651902): neuropeptide Y receptor type 1 [K04204]
* SSTR1 (101660418): somatostatin receptor 1 [K04217]
* SSTR2 (101642576): somatostatin receptor 2 [K04218]
* SSTR5 (101653665): somatostatin receptor 5 [K04221]
* OXTR (101646351): oxytocin receptor [K04229]
* FSHR (101639816): follicle stimulating hormone receptor [K04247]
* LHCGR (101639820): lutropin-choriogonadotropic hormone receptor [K04248]
* TSHR (101664609): thyrotropin receptor [K04249]
* PTGER2 (101650497): prostaglandin E receptor 2 [K04259]
* PTGER3 (101656035): prostaglandin E2 receptor EP3 subtype [K04260]
* ADORA1 (101639707): adenosine receptor A1 isoform X2 [K04265]
* ADORA2A (101649788): adenosine receptor A2a [K04266]
* GHSR (101645941): growth hormone secretagogue receptor [K04284]
* PRKACA (101645802): cAMP-dependent protein kinase catalytic subunit alpha isoform X2 [K04345; EC 2.7.11.11]
* PRKACB (101649991): cAMP-dependent protein kinase catalytic subunit beta isoform X1 [K04345; EC 2.7.11.11]
* RAPGEF4 (101661303): rap guanine nucleotide exchange factor 4 isoform X1 [K04351]
* RAP1A (101661777): ras-related protein Rap-1A [K04353]
* BDNF (101643198): brain-derived neurotrophic factor isoform X1 [K04355]
* BRAF (101657046): serine/threonine-protein kinase B-raf isoform X3 [K04365; EC 2.7.11.1]
* RAF1 (101656360): RAF proto-oncogene serine/threonine-protein kinase isoform X3 [K04366; EC 2.7.11.1]
* MAP2K1 (101650474): dual specificity mitogen-activated protein kinase kinase 1 [K04368; EC 2.7.12.2]
* MAP2K2 (101643986): dual specificity mitogen-activated protein kinase kinase 2 [K04369; EC 2.7.12.2]
* MAPK3 (101648971): mitogen-activated protein kinase 3 [K04371; EC 2.7.11.24]
* MAPK1 (101661786): mitogen-activated protein kinase 1 [K04371; EC 2.7.11.24]
* FOS (101656124): proto-oncogene c-Fos [K04379]
* RAC1 (101644576): ras-related C3 botulinum toxin substrate 1 [K04392]
* PAK1 (101645746): serine/threonine-protein kinase PAK 1 [K04409; EC 2.7.11.1]
* MAPK8 (101645489): mitogen-activated protein kinase 8 isoform X1 [K04440; EC 2.7.11.24]
* MAPK9 (101653598): mitogen-activated protein kinase 9 isoform X1 [K04440; EC 2.7.11.24]
* MAPK10 (101654493): mitogen-activated protein kinase 10 isoform X1 [K04440; EC 2.7.11.24]
* NFATC1 (101641174): nuclear factor of activated T-cells, cytoplasmic 1 isoform X1 [K04446]
* JUN (101656959): transcription factor AP-1 [K04448]
* AKT2 (101643102): RAC-beta serine/threonine-protein kinase [K04456; EC 2.7.11.1]
* AKT1 (101649881): RAC-alpha serine/threonine-protein kinase [K04456; EC 2.7.11.1]
* AKT3 (101655315): RAC-gamma serine/threonine-protein kinase isoform X1 [K04456; EC 2.7.11.1]
* CREBBP (101641939): CREB-binding protein [K04498; EC 2.3.1.48]
* EP300 (101647070): histone acetyltransferase p300 isoform X2 [K04498; EC 2.3.1.48]
* RHOA (101662299): transforming protein RhoA [K04513]
* ROCK1 (101642345): rho-associated protein kinase 1 isoform X1 [K04514; EC 2.7.11.39]
* CAMK2B (101638605): calcium/calmodulin-dependent protein kinase type II subunit beta isoform X1 [K04515; EC 2.7.11.17]
* CAMK2G (101644337): calcium/calmodulin-dependent protein kinase type II subunit gamma [K04515; EC 2.7.11.17]
* CAMK2D (101651457): calcium/calmodulin-dependent protein kinase type II subunit delta isoform X3 [K04515; EC 2.7.11.17]
* CAMK2A (101664486): calcium/calmodulin-dependent protein kinase type II subunit alpha isoform X1 [K04515; EC 2.7.11.17]
* CRHR1 (101648674): corticotropin releasing hormone receptor 1 [K04578]
* CRHR2 (101651659): corticotropin releasing hormone receptor 2 [K04579]
* GIPR (101650883): gastric inhibitory polypeptide receptor [K04580]
* GLP1R (101640706): glucagon-like peptide 1 receptor [K04581]
* ADCYAP1R1 (101653333): pituitary adenylate cyclase-activating polypeptide type I receptor [K04587]
* GABBR1 (101645602): gamma-aminobutyric acid type B receptor [K04615]
* GABBR2 (101658704): gamma-aminobutyric acid type B receptor [K04615]
* GNAI2 (101641371): guanine nucleotide-binding protein G(i) subunit alpha-2 isoform X1 [K04630]
* GNAI3 (101643144): guanine nucleotide-binding protein G(i) subunit alpha-3 [K04630]
* GNAI1 (101658651): guanine nucleotide-binding protein G(i) subunit alpha-1 [K04630]
* 101650626: neuroendocrine secretory protein 55 [K04632]
* 101654894: guanine nucleotide-binding protein G(s) subunit alpha [K04632]
* AMH (101640427): muellerian-inhibiting factor [K04665]
* NFKBIA (101656238): NF-kappa-B inhibitor alpha [K04734]
* RELA (101663870): transcription factor p65 [K04735]
* CACNA1C (101656925): voltage-dependent L-type calcium channel subunit alpha-1C [K04850]
* CACNA1D (101651425): voltage-dependent L-type calcium channel subunit alpha-1D isoform X1 [K04851]
* CACNA1F (101662493): voltage-dependent L-type calcium channel subunit alpha-1F [K04853]
* CACNA1S (101658956): voltage-dependent L-type calcium channel subunit alpha-1S [K04857]
* KCNK2 (101664200): potassium channel subfamily K member 2 [K04913]
* CNGA1 (101663212): cGMP-gated cation channel alpha-1 [K04948]
* CNGA2 (101664512): cyclic nucleotide gated channel alpha 2 [K04949]
* CNGA3 (101640361): cyclic nucleotide gated channel alpha 3 [K04950]
* CNGA4 (101649156): cyclic nucleotide gated channel alpha 4 [K04951]
* CNGB1 (101654811): cyclic nucleotide-gated cation channel beta-1 [K04952]
* CNGB3 (101661453): cyclic nucleotide gated channel beta 3 [K04953]
* HCN2 (101657074): hyperpolarization activated cyclic nucleotide-gated potassium channel 2 [K04955]
* HCN4 (101656829): hyperpolarization activated cyclic nucleotide-gated potassium channel 4 [K04957]
* RYR2 (101639879): ryanodine receptor 2 [K04962]
* CFTR (101657112): cystic fibrosis transmembrane conductance regulator [K05031; EC 5.6.1.6]
* GRIA1 (101643115): glutamate receptor 1 isoform X1 [K05197]
* GRIA2 (101648272): glutamate receptor 2 isoform X7 [K05198]
* GRIA3 (101661759): glutamate receptor 3 [K05199]
* GRIA4 (101652216): glutamate receptor 4 isoform X1 [K05200]
* GRIN1 (101650392): glutamate receptor ionotropic, NMDA 1 isoform X2 [K05208]
* GRIN2A (101648867): glutamate receptor ionotropic, NMDA 2A [K05209]
* GRIN2B (101644422): glutamate receptor ionotropic, NMDA 2B [K05210]
* GRIN2C (101638487): glutamate receptor ionotropic, NMDA 2C [K05211]
* GRIN3A (101647654): glutamate receptor ionotropic, NMDA 3A [K05213]
* GRIN3B (101652370): LOW QUALITY PROTEIN: glutamate receptor ionotropic, NMDA 3B [K05214]
* NPY (101645509): neuropeptide Y [K05232]
* SST (101648200): somatostatin [K05237]
* OXT (101660619): oxytocin-neurophysin 1 [K05243]
* FSHB (101644371): follitropin subunit beta [K05250]
* TSHB (101656953): thyrotropin subunit beta [K05251]
* GHRL (101650531): ghrelin [K05254]
* CRH (101654661): corticotropin-releasing hormone [K05256]
* GIP (101638076): gastric inhibitory polypeptide [K05258]
* GCG (101651055): pro-glucagon [K05259]
* ADCYAP1 (101650951): pituitary adenylate cyclase-activating polypeptide [K05262]
* VIP (101663809): vasoactive intestinal peptide [K05264]
* ABCC4 (101654427): ATP-binding cassette sub-family C member 4 isoform X1 [K05673]
* AFDN (101651254): afadin isoform X1 [K05702]
* VAV3 (101638863): guanine nucleotide exchange factor VAV3 [K05730]
* VAV1 (101639268): proto-oncogene vav [K05730]
* VAV2 (101656425): guanine nucleotide exchange factor VAV2 [K05730]
* TIAM1 (101647656): rho guanine nucleotide exchange factor TIAM1 isoform X1 [K05731]
* SLC9A1 (101656593): sodium/hydrogen exchanger 1 [K05742]
* DRD5 (101660946): D(1B) dopamine receptor [K05840]
* ATP2B2 (101638053): plasma membrane calcium-transporting ATPase 2 isoform X3 [K05850; EC 7.2.2.10]
* ATP2B4 (101640649): plasma membrane calcium-transporting ATPase 4 [K05850; EC 7.2.2.10]
* ATP2B3 (101656980): plasma membrane calcium-transporting ATPase 3 isoform X2 [K05850; EC 7.2.2.10]
* ATP2B1 (101663487): plasma membrane calcium-transporting ATPase 1 isoform X2 [K05850; EC 7.2.2.10]
* PLN (101644023): cardiac phospholamban [K05852]
* ATP2A2 (101639123): sarcoplasmic/endoplasmic reticulum calcium ATPase 2 [K05853; EC 7.2.2.10]
* ATP2A1 (101651580): sarcoplasmic/endoplasmic reticulum calcium ATPase 1 [K05853; EC 7.2.2.10]
* ATP2A3 (101661059): sarcoplasmic/endoplasmic reticulum calcium ATPase 3 [K05853; EC 7.2.2.10]
* PLCE1 (101659910): 1-phosphatidylinositol 4,5-bisphosphate phosphodiesterase epsilon-1 [K05860; EC 3.1.4.11]
* CAMK4 (101662137): calcium/calmodulin-dependent protein kinase type IV [K05869; EC 2.7.11.17]
* CREB1 (101646557): cyclic AMP-responsive element-binding protein 1 isoform X1 [K05870]
* PTCH1 (101661574): protein patched homolog 1 isoform X1 [K06225]
* GLI3 (101650673): transcriptional activator GLI3 [K06230]
* HHIP (101664256): hedgehog interacting protein [K06231]
* PPP1CB (101638709): serine/threonine-protein phosphatase PP1-beta catalytic subunit [K06269; EC 3.1.3.16]
* PPP1CA (101653184): serine/threonine-protein phosphatase PP1-alpha catalytic subunit [K06269; EC 3.1.3.16]
* 101656573: LOW QUALITY PROTEIN: serine/threonine-protein phosphatase PP1-gamma catalytic subunit-like [K06269; EC 3.1.3.16]
* PPP1CC (101663948): serine/threonine-protein phosphatase PP1-gamma catalytic subunit isoform X1 [K06269; EC 3.1.3.16]
* PPP1R12A (101646224): protein phosphatase 1 regulatory subunit 12A isoform X5 [K06270]
* LIPE (101655062): hormone-sensitive lipase [K07188; EC 3.1.1.79]
* PPARA (101655834): peroxisome proliferator-activated receptor alpha [K07294]
* RRAS2 (101657858): ras-related protein R-Ras2 isoform X1 [K07830]
* 101641765: ras-related protein Rap-1b [K07836]
* RAP1B (101659498): ras-related protein Rap-1b [K07836]
* 101664314: ras-related protein Rap-1b-like [K07836]
* RAC2 (101656762): ras-related C3 botulinum toxin substrate 2 [K07860]
* RAC3 (101660384): ras-related C3 botulinum toxin substrate 3 [K07861]
* RAPGEF3 (101663954): rap guanine nucleotide exchange factor 3 [K08014]
* ADCY1 (101661014): adenylate cyclase type 1 [K08041; EC 4.6.1.1]
* ADCY2 (101645045): adenylate cyclase type 2 [K08042; EC 4.6.1.1]
* ADCY3 (101646509): adenylate cyclase type 3 [K08043; EC 4.6.1.1]
* ADCY4 (101644952): adenylate cyclase type 4 isoform X1 [K08044; EC 4.6.1.1]
* ADCY5 (101646822): adenylate cyclase type 5 [K08045; EC 4.6.1.1]
* ADCY6 (101650470): adenylate cyclase type 6 isoform X1 [K08046; EC 4.6.1.1]
* ADCY7 (101640587): LOW QUALITY PROTEIN: adenylate cyclase type 7 [K08047; EC 4.6.1.1]
* ADCY8 (101652236): adenylate cyclase type 8 isoform X1 [K08048; EC 4.6.1.1]
* ADCY9 (101662031): adenylate cyclase type 9 [K08049; EC 4.6.1.1]
* HCAR1 (101639124): hydroxycarboxylic acid receptor 1 [K08401]
* GPR119 (101654268): glucose-dependent insulinotropic receptor [K08424]
* LHB (101647450): lutropin subunit beta [K08521]
* CGA (101640405): glycoprotein hormones alpha chain [K08522]
* CREB5 (101648034): cyclic AMP-responsive element-binding protein 5 isoform X2 [K09047]
* CREB3L1 (101639977): cyclic AMP-responsive element-binding protein 3-like protein 1 [K09048]
* CREB3 (101648900): cyclic AMP-responsive element-binding protein 3 isoform X1 [K09048]
* CREB3L2 (101653565): cyclic AMP-responsive element-binding protein 3-like protein 2 [K09048]
* CREB3L4 (101654039): cyclic AMP-responsive element-binding protein 3-like protein 4 isoform X3 [K09048]
* CREB3L3 (101654666): cyclic AMP-responsive element-binding protein 3-like protein 3 isoform X2 [K09048]
* SUCNR1 (101642575): succinate receptor 1 [K10042]
* ADCY10 (101656696): adenylate cyclase type 10 [K11265; EC 4.6.1.1]
* TNNI3 (101648930): troponin I, cardiac muscle [K12044]
* NPR1 (101652142): atrial natriuretic peptide receptor 1 [K12323; EC 4.6.1.2]
* NPPA (101664239): natriuretic peptides A [K12334]
* ARAP3 (101663025): Arf-GAP with Rho-GAP domain, ANK repeat and PH domain-containing protein 3 [K12490]
* MYL9 (101664182): myosin regulatory light polypeptide 9 [K12755]
* PDE4D (101640360): cAMP-specific 3',5'-cyclic phosphodiesterase 4D isoform X1 [K13293; EC 3.1.4.53]
* PDE4B (101645588): cAMP-specific 3',5'-cyclic phosphodiesterase 4B isoform X1 [K13293; EC 3.1.4.53]
* PDE4A (101649896): cAMP-specific 3',5'-cyclic phosphodiesterase 4A isoform X1 [K13293; EC 3.1.4.53]
* PDE4C (101653037): cAMP-specific 3',5'-cyclic phosphodiesterase 4C [K13293; EC 3.1.4.53]
* PDE3B (101653265): cGMP-inhibited 3',5'-cyclic phosphodiesterase B [K13296; EC 3.1.4.17]
* FXYD1 (101653738): FXYD domain-containing ion transport regulator 1 [K13360]
* PPP1R1B (101647230): protein phosphatase 1 regulatory subunit 1B [K15494]
* ORAI1 (101641227): calcium release-activated calcium channel protein 1 [K16056]
* EDN1 (101649218): endothelin-1 [K16366]
* EDN2 (101641526): endothelin-2 [K16367]
* GLI1 (101653117): zinc finger protein GLI1 [K16797]
* ROCK2 (101646611): rho-associated protein kinase 2 isoform X1 [K17388; EC 2.7.11.39]
* SOX9 (101645109): transcription factor SOX-9 [K18435]
* PDE10A (101664221): cAMP and cAMP-inhibited cGMP 3',5'-cyclic phosphodiesterase 10A [K18438; EC 3.1.4.17, 3.1.4.35]
* PDE3A (101647157): cGMP-inhibited 3',5'-cyclic phosphodiesterase A isoform X1 [K19021; EC 3.1.4.17]
* POPDC1 (101654222): blood vessel epicardial substance [K21108]
* GPHA2 (101656013): glycoprotein hormone alpha-2 [K25483]
* GPHB5 (101641262): glycoprotein hormone beta-5 [K25484]
* POPDC2 (101658694): popeye domain-containing protein 2 [K26206]
* POPDC3 (101654534): popeye domain-containing protein 3 [K26207]
